Organism: Gemmatimonas groenlandica. Proteins placed by automatic annotation (unreviewed entries).

Member: molybdopterin adenylyltransferase (EC 2.7.7.75). Genes: mog (HKW67_14415, A0A6M4ISV4)
  molybdopterin + ATP + H(+) = adenylyl-molybdopterin + diphosphate [RHEA:31331]
Member: molybdopterin molybdotransferase (EC 2.10.1.1). Genes: HKW67_02160 (A0A6M4IKL5)
  adenylyl-molybdopterin + molybdate = Mo-molybdopterin + AMP + H(+) [RHEA:35047]
Member: GTP 3',8-cyclase (EC 4.1.99.22). Genes: moaA (HKW67_05695, A0A6M4J0U3)
  GTP + AH2 + S-adenosyl-L-methionine = (8S)-3',8-cyclo-7,8-dihydroguanosine 5'-triphosphate + 5'-deoxyadenosine + L-methionine + A + H(+) [RHEA:49576]
Member: cyclic pyranopterin monophosphate synthase (EC 4.6.1.17). Genes: moaC (HKW67_03085, A0A6M4IYW3)
  (8S)-3',8-cyclo-7,8-dihydroguanosine 5'-triphosphate = cyclic pyranopterin phosphate + diphosphate [RHEA:49580]

Pathway: molybdopterin biosynthesis (cofactor biosynthesis) in Gemmatimonas groenlandica.
